Organism: Canis lupus familiaris
Source: Rat Genome Database Pathway Ontology annotations
Evidence codes: ISO sequence orthology

Genes annotated directly (1):
- VKORC1 (vitamin K epoxide reductase complex subunit 1): ISO from SMPDB; ISO PMID:26287237

Genes annotated directly: ISO from SMPDB (19):
- COL1A1 (collagen type I alpha 1 chain)
- F10 (coagulation factor X)
- F11 (coagulation factor XI)
- F12 (coagulation factor XII)
- F13A1 (coagulation factor XIII A chain)
- F13B (coagulation factor XIII B chain)
- F2 (coagulation factor II, thrombin)
- F3 (coagulation factor III, tissue factor)
- F5 (coagulation factor V)
- F7 (coagulation factor VII)
- F8 (coagulation factor VIII)
- F9 (coagulation factor IX)
- FGA (fibrinogen alpha chain)
- FGB (fibrinogen beta chain)
- FGG (fibrinogen gamma chain)
- GGCX (gamma-glutamyl carboxylase)
- KLKB1 (kallikrein B1)
- PLAT (plasminogen activator, tissue type)
- PLG (plasminogen)

Pathway: warfarin pharmacodynamics pathway
The pathway of warfarin-target interaction and of the biochemical or physiological responses to drug. Warfarin is used as anticoagulant that antagonizes the vitamin K dependent clotting pathway. Genetic variations can cause differences in the response of the organism to the drug.
Identifier: PW:0000731
Parent terms: is a warfarin drug pathway
